EMBL GEMs Corynebacterium pollutisoli VDS: TCA cycle
Organism: Corynebacterium pollutisoli VDS
3 reactions and 5 genes.
The model file names no subsystems; reactions are grouped by the subsystem or pathway that their identifiers have in BiGG, VMH, KEGG or MetaCyc, so a group may be only a fragment of its pathway.

1. Pyruvate carboxylase, EC 6.4.1.1
   ATP + Bicarbonate + Pyruvate => ADP + H+ + Oxaloacetate + Phosphate  (cytosol)
   Genes: WP_085548780.1 or WP_085549535.1 or (WP_085550245.1 and WP_085550246.1)

2. Pyruvate dehydrogenase (dihydrolipoamide dehydrogenase) reversible, EC 1.8.1.4
   NAD+ + Dihydrolipoamide => H+ + NADH + Lipoamide  (cytosol)
   Genes: WP_085549141.1

3. Oxoglutarate dehydrogenase (lipoamide), EC 1.2.4.2
   2-Oxoglutarate + H+ + Lipoamide <=> CO2 + S Succinyldihydrolipoamide  (cytosol)

Genes: WP_085548780.1, WP_085549535.1, WP_085550245.1, WP_085550246.1, WP_085549141.1